UDP-α-D-galacturonate biosynthesis II (from D-galacturonate)

Organism: Setaria italica
Source: SetariaCyc table of 20230103 (computationally predicted pathway/genome database)

Reaction steps:
1. aldehydo-D-galacturonate <=> D-galactopyranuronate (RXN-14753; spontaneous)
2. D-galactopyranuronate + ATP => H+ + α-D-galacturonate 1-phosphate + ADP (EC 2.7.1.44; GALACTURONOKINASE-RXN)
   enzyme: D-galacturonokinase, encoded by Seita.7G230800
3. H+ + α-D-galacturonate 1-phosphate + UTP => UDP-α-D-galacturonate + diphosphate (RXN-3)
   no enzyme is linked to this step in the database

Genes (1): Seita.7G230800

Identifier: PWY-4
Synonyms: UDP-D-galacturonate biosynthesis (salvage pathway)
Pathway class: UDP-sugar Biosynthesis
Linked pathways: UDP-α-D-galacturonate -> homogalacturonan biosynthesis
Evidence in the reference record: experimental
References: PMID 14479162, 13752745, 14479161

Summary (from the reference record of this pathway):
General Information: Galacturonate (GalA) is a major sugar residue of plant pectic polysaccharides and a minor component of some plant arabinogalactan proteins (Darvill et al., 1980; Yates et al., 1996). GalA is also found in various cell-surface polysaccharides of different Gram negative bacteria (for review see [PMID 15563616]). The existence of GalA is not restricted to Gram-negative bacteria being present in the capsular polysaccharide of the Gram-positive human pathogen type-I Streptococcus pneumoniae, as well as in certain polysaccharides of the Cyanobacterium spp.. The synthesis of GalA-containing polymers requires UDP-α-D-galacturonate (UDP-GalA). The formation of UDP-D-GalA occurs via two routes: a) a salvage pathway leading to the formation of UDP-D-GalA from free galacturonate (this pathway), and b) a de novo synthesis route involving the epimerisation of UDP-D-glucuronate by a UDP-D-glucuronate 4-epimerase (UDP-α-D-galacturonate biosynthesis I (from UDP-D-glucuronate)). In plants, the primary role of the sugar salvage pathways is presumed to be in the recycling of sugars derived from the turnover of macromolecules such as polysaccharides, galactolipids and proteoglycans, which have sugar components. Key Notes on the Enzymes: The galacturonokinase and UDP-D-galacturonate pyrophosphorylase activities characterizing this pathway have been found in plants from extracts of Phaseolus aureus; unfortunately, further enzymatic characterization is not available at this time.
